Organism: Danio rerio

Inferred computationally, by protein orthology, from the curated human pathway; names of forms and residue numbers follow that pathway's proteins.

Steps, following the curated links (steps without a link are placed after those that make their inputs):

Step 1: UGCG transfers glucose to ceramide
Equation: CERA-d18 [Golgi membrane] + UDP-Glc [Golgi lumen] → GlcCer [Golgi membrane] + H+ [Golgi lumen] + UDP [Golgi lumen]
Catalyst: UGCG [Golgi membrane], ceramide glucosyltransferase activity (EC 2.4.1.80)
Where:
  CERA-d18 = N-acylsphingosine
  UDP-Glc = UDP-alpha-D-glucose(2-)
  GlcCer = beta-D-glucosyl-N-acylsphingosine
Evidence (PubMed): 15799713, 23290777, 14662772, 8643456
Next: step 2
Leads on, in another pathway, to: PLEKHA8 catalyzes transport of GlcCer to plasma membrane

Step 2: B4GALT5/6 transfer Gal to GlcCer
Equation: UDP-Gal [Golgi lumen] + GlcCer [Golgi membrane] → LacCer-d18 [Golgi membrane] + H+ [Golgi lumen] + UDP [Golgi lumen]
Catalyst: B4GALT5/6 [Golgi membrane], UDP-galactose:glucosylceramide beta-1,4-galactosyltransferase activity (EC 2.4.1.274)
Where:
  UDP-Gal = UDP-alpha-D-galactose(2-)
  LacCer-d18 = beta-D-galactosyl-(1->4)-beta-D-glucosyl-(1<->1)-N-acylsphingosine
  B4GALT5/6 = any of B4GALT5:Mn2+, B4GALT6:Mn2+
  B4GALT5:Mn2+ = complex of Mn2+, b4galt5
  B4GALT6:Mn2+ = complex of Mn2+, b4galt6
Evidence (PubMed): 23882130, 24498430, 33673027
Next: step 3, step 5

Step 3: B3GNT5 transfers GlcNAc to LacCer
Equation: LacCer-d18 [Golgi membrane] + UDP-GlcNAc [Golgi lumen] → Lc3Cer [Golgi membrane] + H+ [Golgi lumen] + UDP [Golgi lumen]
Catalyst: b3gnt5a [Golgi membrane], lactosylceramide 1,3-N-acetyl-beta-D-glucosaminyltransferase activity (EC 2.4.1.206)
Where:
  UDP-GlcNAc = UDP-N-acetyl-alpha-D-glucosamine(2-)
  Lc3Cer = N-acetyl-beta-D-glucosaminyl-(1->3)-beta-D-galactosyl-(1->4)-beta-D-glucosylceramide(d18:1(4E))
Evidence (PubMed): 11283017, 20547865

Step 4: UGT8 transfers Gal from UDP-Gal to CERA
Equation: ceramide [endoplasmic reticulum membrane] + UDP-Gal [endoplasmic reticulum lumen] → GalCer [endoplasmic reticulum membrane] + UDP [endoplasmic reticulum lumen] + H+ [endoplasmic reticulum lumen]
Catalyst: UGT8 [endoplasmic reticulum membrane], N-acylsphingosine galactosyltransferase activity (EC 2.4.1.47)
Where:
  ceramide = N-acylsphingoid
  GalCer = galactosylceramide
Evidence (PubMed): 23290777, 9125199, 9748263
Follows, from another pathway: SMPD2 and 3 hydrolyze sphingomyelin (plasma membrane); GBA2 hydrolyzes GlcCer (plasma membrane); ENPP7 hydrolyzes sphingomyelin
Next: step 6, step 5
Leads on, in another pathway, to: CLN3 transports GalCer to plasma membrane

Step 5: GAL3ST1 transfers sulfate to GalCer,LacCer
Equation: GalCer,LacCer [Golgi membrane] + PAPS [Golgi lumen] → PAP [Golgi lumen] + SM3,SM4 [Golgi membrane] + H+ [Golgi lumen]
Catalyst: gal3st1a [Golgi membrane], galactosylceramide sulfotransferase activity (EC 2.8.2.11)
Where:
  GalCer,LacCer = any of GalCer, LacCer-d18
  PAPS = 3'-phosphonato-5'-adenylyl sulfate(4-)
  PAP = adenosine 3',5'-bismonophosphate(4-)
  SM3,SM4 = any of SM3, SM4s
  SM3 = beta-D-3-sulfogalactosyl-(1->4)-beta-D-glucosyl-(1<->1')-ceramide(1-)
  SM4s = 1-(3-O-sulfonato-beta-D-galactosyl)ceramide(1-)
Evidence (PubMed): 23574804, 8830034, 9030544

Step 6: ST3GAL5 transfers NeuNAc to ceramides
Equation: CMP-Neu5Ac [Golgi lumen] + LacCer/GalCer/GA1/GA2 [Golgi membrane] → GM1/2/3/4 [Golgi membrane] + CMP [Golgi lumen] + H+ [Golgi lumen]
Catalyst: st3gal5 [Golgi membrane], beta-galactoside (CMP) alpha-2,3-sialyltransferase activity (EC 2.4.3.4)
Where:
  CMP-Neu5Ac = CMP-N-acetyl-beta-neuraminate(2-)
  LacCer/GalCer/GA1/GA2 = any of GA1-d18, GA2-d18, GalCer, LacCer-d18
  GA1-d18 = beta-D-galactosyl-(1->3)-N-acetyl-beta-D-galactosaminyl-(1->4)-beta-D-galactosyl-(1->4)-beta-D-glucosyl-(1<->1')-N-stearoylsphingosine
  GA2-d18 = N-acetyl-beta-D-galactosaminyl-(1->4)-beta-D-galactosyl-(1->4)-beta-D-glucosyl-(1<->1')-N-stearoylsphingosine
  GM1/2/3/4 = any of GM1-d18, GM2-d18, GM3, GM4
  GM1-d18 = ganglioside GM1(1-)
  GM2-d18 = ganglioside GM2 (18:0) (1-)
  GM3 = alpha-N-acetylneuraminosyl-(2->3)-beta-D-galactosyl-(1->4)-beta-D-glucosyl-(1<->1')-N-acylsphingosine(1-)
  GM4 = N-acetyl-alpha-neuraminosyl-(2->3)-beta-D-galactosyl-(1<->1')-ceramide(1-)
  CMP = cytidine 5'-monophosphate(2-)
Evidence (PubMed): 16934889, 23290777, 9822625, 35628171, 10764824, 34917767, 11030748
Follows, from another pathway: SLC35A1 exchanges CMP-Neu5Ac for CMP

Step 7: B4GALNT1 dimer transfers GalNAc to gangliosides
Equation: GD3,GM3,GT3,SM3,LacCer [Golgi membrane] + UDP-GalNAc [Golgi lumen] → GD2,GM2, GA2,GT2,SM2 [Golgi membrane] + H+ [Golgi lumen] + UDP [Golgi lumen]
Catalyst: B4GALNT1 dimer [Golgi membrane], (N-acetylneuraminyl)-galactosylglucosylceramide N-acetylgalactosaminyltransferase activity (EC 2.4.1.92)
Where:
  GD3,GM3,GT3,SM3,LacCer = any of GD3, GM3, LacCer-d18, GT3, SM3
  GD3 = alpha-Neu5NAc-(2->8)-alpha-Neu5NAc-(2->3)-beta-D-Gal-(1->4)-beta-D-Glc-(1<->1')-Cer
  GT3 = alpha-N-acetylneuraminosyl-(2->8)-alpha-N-acetylneuraminosyl-(2->8)-alpha-N-acetylneuraminosyl-(2->3)-beta-D-galactosyl-(1->4)-beta-D-glucosyl-(1<->1')-N-acylsphingosine(3-)
  UDP-GalNAc = UDP-N-acetyl-D-galactosamine(2-)
  GD2,GM2, GA2,GT2,SM2 = any of GD2, GM2, GA2-d18, GT2, SM2
  GD2 = beta-D-GalNAc-(1->4)-[alpha-Neu5Ac-(2->8)-alpha-Neu5Ac-(2->3)]-beta-D-Gal-(1->4)-beta-D-Glc-(1<->1')-Cer
  GM2 = N-acetyl-beta-D-galactosaminyl-(1->4)-[alpha-N-acetylneuraminyl-(2->3)]-beta-D-galactosyl-(1->4)-beta-D-glucosyl-(1<->1)-ceramide(1-)
  GT2 = beta-GalNAc-(1->4)-[alpha-Neu5Ac-(2->8)-alpha-Neu5Ac-(2->8)-alpha-Neu5Ac-(2->3)]-beta-Gal-(1->4)-beta-Glc-(1->1')-Cer(3-)
  SM2 = N-acetyl-beta-D-galactosaminyl-(1->4)-beta-D-3-sulfogalactosyl-(1->4)-beta-D-glucosyl-(1<->1')-ceramide(1-)
  B4GALNT1 dimer = complex of 2 b4galnt1b
Evidence (PubMed): 29802621, 7890749, 1601877, 23746551, 11018043

Step 8: ST6GALNAC5,6 transfer Neu5Ac to GM1b
Equation: CMP-Neu5Ac [Golgi lumen] + GM1b [Golgi membrane] → CMP [Golgi lumen] + H+ [Golgi lumen] + GD1alpha [Golgi membrane]
Catalyst: st6galnac5a [Golgi membrane], alpha-N-acetylgalactosaminide alpha-2,6-sialyltransferase activity (EC 2.4.3.3)
Where:
  GM1b = alpha-Neu5Ac-(2->3)-beta-D-Gal-(1->3)-beta-D-GalNAc-(1->4)-beta-D-Gal-(1->4)-beta-D-Glc-(1<->1')-Cer(1-)
  GD1alpha = alpha-Neu5Ac-(2->3)-beta-D-Gal-(1->3)-[alpha-Neu5Ac-(2->6)]-beta-D-GalNAc-(1->4)-beta-D-Gal-(1->4)-beta-D-Glc-(1<->1')-Cer(2-)
Evidence (PubMed): 12668675, 10601645

Step 9: CERK phosphorylates CERA to form C1P
Equation: ceramide [plasma membrane] + ATP [cytosol] → H+ [cytosol] + C1P [plasma membrane] + ADP [cytosol]
Catalyst: CERK [plasma membrane], ceramide kinase activity (EC 2.7.1.138)
Where:
  C1P = N-acylsphingosine 1-phosphate
Evidence (PubMed): 21111813, 29269995, 11956206
Follows, from another pathway: SMPD2 and 3 hydrolyze sphingomyelin (plasma membrane); GBA2 hydrolyzes GlcCer (plasma membrane); ENPP7 hydrolyzes sphingomyelin
Leads on, in another pathway, to: CPTP transports C1P from plasma membrane to Golgi membrane

Genes (10): b3gnt5a, b4galnt1b, b4galt5, b4galt6, cerk, gal3st1a, st3gal5, st6galnac5a, ugcg, ugt8

Pathway: Glycosphingolipid biosynthesis
Reactome R-DRE-9840309; GO: glycosphingolipid biosynthetic process (GO:0006688)

Parent pathway: Glycosphingolipid metabolism

Evidence (PubMed): 29747811, 29802621